Tyrosine metabolism - Flagellimonas lutaonensis
KEGG pathway mlt00350
Organism: Flagellimonas lutaonensis (Prokaryotes > Bacteria > Bacteroidota > Flagellimonas)
Derived from the reference map by orthology, which does not show that the pathway is active here.
Class: Metabolism > Amino acid metabolism

Tyrosine degradation, tyrosine => homogentisate (module M00044, partly present)
1. L-Tyrosine <=> 3-(4-Hydroxyphenyl)pyruvate. L-Tyrosine + 2-Oxoglutarate <=> 3-(4-Hydroxyphenyl)pyruvate + L-Glutamate (R00734, EC 2.6.1.1, 2.6.1.9). Catalysed by aspartate aminotransferase: VC82_2130, VC82_2186; histidinol-phosphate aminotransferase: VC82_2749, VC82_1906.
2. 3-(4-Hydroxyphenyl)pyruvate => Homogentisate. 3-(4-Hydroxyphenyl)pyruvate + Oxygen <=> Homogentisate + CO2 (R02521, EC 1.13.11.27). Catalysed by 4-hydroxyphenylpyruvate dioxygenase: VC82_1910.
3. Homogentisate => 4-Maleylacetoacetate. Homogentisate + Oxygen <=> 4-Maleylacetoacetate (R02519, EC 1.13.11.5). Catalysed by homogentisate 1,2-dioxygenase: VC82_1909.
4. 4-Maleylacetoacetate => 4-Fumarylacetoacetate. Reaction R03181. No gene is listed for this step.
5. 4-Fumarylacetoacetate => Acetoacetate + Fumarate. Acetoacetate + Fumarate <=> 4-Fumarylacetoacetate + H2O (R01364, EC 3.7.1.2). Catalysed by fumarylacetoacetase: VC82_1908.
